Organism: Oharaeibacter diazotrophicus. Proteins placed by automatic annotation (unreviewed entries).

Sub-pathway: GMP from XMP (L-Gln route)
Step 1 of 1: GMP synthase (glutamine-hydrolyzing) (EC 6.3.5.2). Genes: guaA (EDD54_0465, A0A4R6RLH7)
  XMP + L-glutamine + ATP + H2O = GMP + L-glutamate + AMP + diphosphate + 2 H(+) [RHEA:11680]

Pathway: GMP biosynthesis (purine metabolism) in Oharaeibacter diazotrophicus.
